Histidine biosynthesis in Granulosicoccus antarcticus IMCC3135

Genome GCF_002215215.1 (Gammaproteobacteria); 11 of 11 orthologous groups present.

- PrsA, Phosphoribosylpyrophosphate synthetase (COG0462; EC 2.7.6.1): IMCC3135_RS10530 (WP_169727439.1, 317 aa)
  D-ribose 5-phosphate + ATP = 5-phospho-alpha-D-ribose 1-diphosphate + AMP + H(+)
- HisG, ATP phosphoribosyltransferase (COG0040; EC 2.4.2.17): IMCC3135_RS28965 (WP_088920750.1, 218 aa)
  1-(5-phospho-beta-D-ribosyl)-ATP + diphosphate = 5-phospho-alpha-D-ribose 1-diphosphate + ATP
- HisI2, Phosphoribosyl-ATP pyrophosphohydrolase (COG0140; EC 3.6.1.31): IMCC3135_RS31730 (WP_088921243.1, 106 aa)
  1-(5-phospho-beta-D-ribosyl)-ATP + H2O = 1-(5-phospho-beta-D-ribosyl)-5'-AMP + diphosphate + H(+)
- HisI1, Phosphoribosyl-AMP cyclohydrolase (COG0139; EC 3.5.4.19): IMCC3135_RS31735 (WP_088921244.1, 132 aa)
  1-(5-phospho-beta-D-ribosyl)-5'-AMP + H2O = 1-(5-phospho-beta-D-ribosyl)-5-[(5-phospho-beta-D-ribosylamino)methylideneamino]imidazole-4-carboxamide
- HisA, Phosphoribosylformimino-5-aminoimidazole carboxamide ribonucleotide (ProFAR) isomerase (COG0106; EC 5.3.1.16): IMCC3135_RS31745 (WP_088921246.1, 247 aa)
  1-(5-phospho-beta-D-ribosyl)-5-[(5-phospho-beta-D-ribosylamino)methylideneamino]imidazole-4-carboxamide = 5-[(5-phospho-1-deoxy-D-ribulos-1-ylimino)methylamino]-1-(5-phospho-beta-D-ribosyl)imidazole-4-carboxamide
- HisF, Imidazole glycerol-phosphate, synthase subunit (COG0107; EC 4.3.2.10): IMCC3135_RS31740 (WP_088921245.1, 257 aa)
  5-[(5-phospho-1-deoxy-D-ribulos-1-ylimino)methylamino]-1-(5-phospho-beta-D-ribosyl)imidazole-4-carboxamide + L-glutamine = D-erythro-1-(imidazol-4-yl)glycerol 3-phosphate + 5-amino-1-(5-phospho-beta-D-ribosyl)imidazole-4-carboxamide + L-glutamate + H(+)
- HisH, Imidazole glycerol-phosphate synthase, glutamine amidotransferase subunit (COG0118; EC 4.3.2.10): IMCC3135_RS31750 (WP_088921247.1, 213 aa)
  5-[(5-phospho-1-deoxy-D-ribulos-1-ylimino)methylamino]-1-(5-phospho-beta-D-ribosyl)imidazole-4-carboxamide + L-glutamine = D-erythro-1-(imidazol-4-yl)glycerol 3-phosphate + 5-amino-1-(5-phospho-beta-D-ribosyl)imidazole-4-carboxamide + L-glutamate + H(+)
- HisB2, Imidazole glycerol-phosphate dehydratase (COG0131; EC 4.2.1.19): IMCC3135_RS31755 (WP_088922189.1, 197 aa)
  D-erythro-1-(imidazol-4-yl)glycerol 3-phosphate = 3-(imidazol-4-yl)-2-oxopropyl phosphate + H2O
- HisB1/GmhB, Histidinol phosphatase, HAD superfamily (COG0241; EC 3.1.3.15): IMCC3135_RS04830 (WP_088916571.1, 182 aa)
  L-histidinol phosphate + H2O = L-histidinol + phosphate
- HIS2, Histidinol phosphatase, PHP family (COG1387; EC 3.1.3.15): IMCC3135_RS02860 (WP_205737879.1, 272 aa)
  L-histidinol phosphate + H2O = L-histidinol + phosphate
- HisD, Histidinol dehydrogenase (COG0141; EC 1.1.1.23): IMCC3135_RS06865 (WP_088921715.1, 447 aa), IMCC3135_RS19475 (WP_205737618.1, 450 aa), IMCC3135_RS20450 (WP_088919286.1, 442 aa), IMCC3135_RS25750 (WP_088922078.1, 433 aa), IMCC3135_RS30515 (WP_088921027.1, 435 aa)
  L-histidinol + 2 NAD(+) + H2O = L-histidine + 2 NADH + 3 H(+)
